Metabolism and regulation

Organism: Arachis ipaensis
Source: Plant Reactome R-AIP-2744345; GO: metabolic process (GO:0008152)

Inferred computationally, by protein orthology, from the curated rice pathway; names of forms and residue numbers follow that pathway's proteins.

Contains the pathways:
- Generation of precursor metabolites and energy
- Amino acid metabolism
- Amine and polyamine biosynthesis
- Carbohydrate metabolism
- Cofactor biosyntheses
- Detoxification
- Hormone signaling, transport, and metabolism
- Secondary metabolism
- Fatty acid and lipid metabolism
- Inorganic nutrients metabolism
- Nucleotide metabolism
- Photorespiration

Participating genes (sub-pathways included) (1260): Araip.00IMV, Araip.01SMR, Araip.02P6R, Araip.02Z8U, Araip.0301B, Araip.03HSL, Araip.050BY, Araip.05CR0, Araip.06EGV, Araip.07W64, Araip.08Q1S, Araip.09GTQ, Araip.09KRR, Araip.0A91K, Araip.0AE9S, Araip.0C8X4, Araip.0E25I, Araip.0FY9Y, Araip.0H0UM, Araip.0I2ZI, Araip.0J4JS, Araip.0J9BI, Araip.0K5U7, Araip.0NL51, Araip.0NX5V, Araip.0U07W, Araip.0U7X2, Araip.0W7EI, Araip.0WG3G, Araip.0WM4W, Araip.0X2PV, Araip.0XA60, Araip.0Y594, Araip.0YZ6T, Araip.106SN, Araip.10SVB, Araip.10TQ4, Araip.113Q5, Araip.11643, Araip.116MM, Araip.11A9H, Araip.11WF7, Araip.11YG0, Araip.12658, Araip.1277Y, Araip.136M0, Araip.136VL, Araip.137SM, Araip.13H0V, Araip.13HHI, Araip.13WAT, Araip.14ENN, Araip.14NBL, Araip.14VDU, Araip.155L3, Araip.15BJZ, Araip.15JEL, Araip.15P00, Araip.164TB, Araip.172DZ, Araip.179L2, Araip.17FMZ, Araip.19H18, Araip.19Q4A, Araip.1AP9K, Araip.1D0U5, Araip.1E7AR, Araip.1H31M, Araip.1IC6Q, Araip.1J4SW, Araip.1K5GM, Araip.1K60N, Araip.1ML5Q, Araip.1U9LQ, Araip.1UL19, Araip.1VY1M, Araip.1Y1N6, Araip.1ZF80, Araip.207MI, Araip.20VGU, Araip.21BTV, Araip.21TG8, Araip.22CZG, Araip.22DFM, Araip.22S19, Araip.23I46, Araip.23LJ8, Araip.23NEF, Araip.24K8H, Araip.24S3M, Araip.24WNV, Araip.24XA5, Araip.253WZ, Araip.26B5V, Araip.26UP8, Araip.2714I, Araip.27R9P, Araip.28YBL, Araip.2941I, Araip.2974Q, Araip.2A3ZP, Araip.2B9XL, Araip.2D5JR, Araip.2DK1S, Araip.2GC5J, Araip.2I7TW, Araip.2JP78, Araip.2KP3T, Araip.2L2PE, Araip.2L6KD, Araip.2LM92, Araip.2PB8F, Araip.2Q2JE, Araip.2S1IF, Araip.2S9Y0, Araip.2T0SC, Araip.2U0RL, Araip.2V2W4, Araip.2W8EJ, Araip.30QVU, Araip.310T2, Araip.31G1P, Araip.31SQ6, Araip.320GW, Araip.35BLU, Araip.35C4F, Araip.35E9L, Araip.37A6I, Araip.38QD4, Araip.38ZUN, Araip.3BD5B, Araip.3EM6P, Araip.3FA1A, Araip.3H65R, Araip.3H9YN, Araip.3HJ42, Araip.3HM5S, Araip.3J27X, Araip.3JN5Z, Araip.3M49X, Araip.3MR67, Araip.3MU4C, Araip.3N6B2, Araip.3P04N, Araip.3P4XT, Araip.3Q4ZD, Araip.3Q5XK, Araip.3Q8GB, Araip.3R87M, Araip.3R88A, Araip.3U0AJ, Araip.3V2A7, Araip.40IWR, Araip.41CUC, Araip.41W37, Araip.425B7, Araip.42YWQ, Araip.434JJ, Araip.43P31, Araip.43Q6Z, Araip.43XHM, Araip.447R4, Araip.44J8X, Araip.44LI4, Araip.44PA5, Araip.44Q3I, Araip.47BGG, Araip.47NV6, Araip.48P89, Araip.48URM, Araip.48ZZE, Araip.4A57R, Araip.4AR3B, Araip.4CL10, Araip.4E8PI, Araip.4EF42, Araip.4F18W, Araip.4F25B, Araip.4F8KA, Araip.4G0H6, Araip.4I51Y, Araip.4I954, Araip.4J5ZZ, Araip.4K0TW, Araip.4L730, Araip.4M4DY, Araip.4N45L, Araip.4N7WF, Araip.4NI21, Araip.4P4HG, Araip.4P78F, Araip.4Q7KQ, Araip.4SP4E, Araip.4U0UR, Araip.4XB1Y, Araip.4XH4K, Araip.4Z02U, Araip.5003Y, Araip.50KT8, Araip.50MSH, Araip.51VQE, Araip.520RW, Araip.532SQ, Araip.5435Q, Araip.569RT, Araip.56RXD, Araip.56WT8, Araip.56XNF, Araip.57AWT, Araip.58PH8, Araip.58Y3G, Araip.595E7, Araip.59R5M, Araip.59YT6, Araip.5BR7G, Araip.5C6NC, Araip.5CE9M, Araip.5G12P, Araip.5G2GL, Araip.5GJ94, Araip.5GY1R, Araip.5H15X, Araip.5I87W, Araip.5J5X2, Araip.5K7CZ, Araip.5M6U3, Araip.5MT98, Araip.5Q10M, Araip.5RS6R, Araip.5S0ML, Araip.5SR4K, Araip.5X6TM, Araip.5XT8D, Araip.5Y8KI, Araip.5Z0QI, Araip.5ZJ1R, Araip.60DYS, Araip.60EAB, Araip.60Q0E, Araip.61AXJ, Araip.61LLE, Araip.62P0G, Araip.64059, Araip.642G1, Araip.645FR, Araip.64KG6, Araip.66BVS, Araip.66UUH, Araip.673NH, Araip.67S5I, Araip.67ZY4, Araip.68K5U, Araip.68NP6, Araip.69J63, Araip.69MC6, Araip.6D3E7, Araip.6E2A5, Araip.6FC6W, Araip.6G3IU, Araip.6H8MY, Araip.6IN8N, Araip.6K53R, Araip.6K5T9, Araip.6ME1P, Araip.6N7QF, Araip.6Q39T, Araip.6QX0L, Araip.6R3VE, Araip.6S4SU, Araip.6SW2U, Araip.6T3P4, Araip.6T97B, Araip.6U9BD, Araip.6UE4Z, Araip.6VN5N, Araip.6W03Z, Araip.6XU9Q, Araip.6YJ7D, Araip.6YN2V, Araip.714HW, Araip.71DTU, Araip.72AWG, Araip.738JR, Araip.73NCQ, Araip.74J1S, Araip.74N1T, Araip.74TNL, Araip.74VZ1, Araip.75R05, Araip.761TD, Araip.76CRM, Araip.76LR9, Araip.76W1Z, Araip.774UX, Araip.77WL6, Araip.781N3, Araip.78G8P, Araip.78UAV, Araip.798H5, Araip.79R74, Araip.7A2P0, Araip.7CU0A, Araip.7D7PZ, Araip.7DT5A, Araip.7E4DK, Araip.7EN7C, Araip.7F9AX, Araip.7GD6Q, Araip.7H6FH, Araip.7IH30, Araip.7J18V, Araip.7M0AS, Araip.7V9IN, Araip.7YT59, Araip.7YZ85, Araip.805EH, Araip.80XWA, Araip.8195A, Araip.81R52, Araip.81TFR, Araip.82FZS, Araip.82PME, Araip.83XK6, Araip.849ER, Araip.84LR8, Araip.85R0G, Araip.86FX8, Araip.86PU8, Araip.87B80, Araip.87RQD, Araip.89AKE, Araip.89D00, Araip.8ES8W, Araip.8FI38, Araip.8G10D, Araip.8G26U, Araip.8H7DJ, Araip.8J9ZU, Araip.8KZ12, Araip.8L7QK, Araip.8NJ16, Araip.8NR3H, Araip.8P6VP, Araip.8PP7H, Araip.8RP4B, Araip.8TQ2K, Araip.900LY, Araip.91947, Araip.91EFH, Araip.92JG3, Araip.92Q2X, Araip.93H02, Araip.94307, Araip.965E6, Araip.968KT, Araip.972BK, Araip.97MNU, Araip.99IZA, Araip.9AH0U, Araip.9B93Q, Araip.9BQ78, Araip.9C8LR, Araip.9D3W1, Araip.9FY7N, Araip.9H8RU, Araip.9J3MN, Araip.9J3NW, Araip.9J6PN, Araip.9KL4T, Araip.9M15N, Araip.9Q80L, Araip.9SH43, Araip.9U7K5, Araip.9V8AS, Araip.9ZC59, Araip.A03F3, Araip.A0TQ5, Araip.A2UQA, Araip.A3BI9, Araip.A515G, Araip.A5DZ6, Araip.A5NYB, Araip.A6HCZ, Araip.A7VDE, Araip.A7ZNN, Araip.A85XI, Araip.A8T3P, Araip.A9KM0, Araip.AE7H5, Araip.AI3RV, Araip.AJZ7U, Araip.AML9J, Araip.AMY2F, Araip.AMY99, Araip.AP4U8, Araip.AP696, Araip.AP70G, Araip.AP8LU, Araip.AQ4IP, Araip.AR1NP, Araip.AR8PA, Araip.AS6HF, Araip.AS7RV, Araip.AT3TF, Araip.AT5WI, Araip.ATI1Y, Araip.AW369, Araip.AZ4G5, Araip.AZU5V, Araip.B03KK, Araip.B0BC2, Araip.B1UDK, Araip.B2N5F, Araip.B3G7V, Araip.B3LJ0, Araip.B3R7B, Araip.B5DCI, Araip.B6F4A, Araip.B6JY4, Araip.B7KGV, Araip.B7MUI, Araip.B8TJ0, Araip.B8UR7, Araip.B9BSS, Araip.B9QI2, Araip.BA4D4, Araip.BB9CE, Araip.BC8ET, Araip.BC99A, Araip.BC9AA, Araip.BD09A, Araip.BE5FQ, Araip.BEB3B, Araip.BIX3Z, Araip.BJ1LC, Araip.BJH1X, Araip.BK8GH, Araip.BL4R3, Araip.BLR6D, Araip.BM7DX, Araip.BMG9B, Araip.BNH2T, Araip.BNQ7D, Araip.BQ69A, Araip.BR64V, Araip.BRP4U, Araip.BT3ZZ, Araip.BUP6F, Araip.BUW8Q, Araip.BWI4H, Araip.BYN0W, Araip.BYV33, Araip.C0HWJ, Araip.C14IB, Araip.C1RZ2, Araip.C26XV, Araip.C41LK, Araip.C44RC, Araip.C4FV5, Araip.C6C0T, Araip.C6PK9, Araip.C7PJE, Araip.C7RCE, Araip.C8XNH, Araip.CAI3H, Araip.CAX6Y, Araip.CB4PF, Araip.CC4RZ, Araip.CF2W6, Araip.CG0SE, Araip.CGW17, Araip.CIZ6F, Araip.CK6FF, Araip.CK739, Araip.CL739, Araip.CQ2I9, Araip.CQ2U7, Araip.CQ7YT, Araip.CSX4W, Araip.CTQ17, Araip.CV94V, Araip.CW1SE, Araip.CZ6JX, Araip.D0ST6, Araip.D0YN7, Araip.D14IE, Araip.D20IA, Araip.D20UJ, Araip.D25IX, Araip.D2S1U, Araip.D2YEW, Araip.D3HL4, Araip.D44CN, Araip.D5HYW, Araip.D5USK, Araip.D69IY, Araip.D6HPL, Araip.D6V1K, Araip.D721W, Araip.D7597, Araip.D77W5, Araip.D7QWM, Araip.D7RCX, Araip.D8H9E, Araip.D9T95, Araip.DC1Z1, Araip.DD1VL, Araip.DDD6V, Araip.DDE3E, Araip.DJ3SV, Araip.DK7U4, Araip.DQ8EI, Araip.DRA2Q, Araip.DSC0N, Araip.DT4KW, Araip.DTK89, Araip.E0UG7, Araip.E18CY, Araip.E1L72, Araip.E242X, Araip.E246G, Araip.E2BMF, Araip.E2CT0, Araip.E2SK1, Araip.E2TIZ, Araip.E335X, Araip.E3E4E, Araip.E433Y, Araip.E4KR5, Araip.E514L, Araip.E51AM, Araip.E5WVH, Araip.E629F, Araip.E6A3D, Araip.E6Q2M, Araip.E7852, Araip.E7PK4, Araip.E8KHR, Araip.E8L7Q, Araip.E99A6, Araip.E9TR2, Araip.E9YJ3, Araip.EAB4Y, Araip.EDF1T, Araip.EDV8G, Araip.EFT8Q, Araip.EJ1UY, Araip.EKA65, Araip.ELW9R, Araip.EMI4R, Araip.EP9BN, Araip.EQC7X, Araip.ET47Y, Araip.ET82K, Araip.EV8CZ, Araip.EW2ZU, Araip.EW6JC, Araip.EZY92, Araip.F039Q, Araip.F09QG, Araip.F0SVM, Araip.F2F62, Araip.F2FA8, Araip.F3CZ0, Araip.F3LNM, Araip.F53Y0, Araip.F5HBK, Araip.F5HRN, Araip.F60X2, Araip.F6UTF, Araip.F7GGQ, Araip.F8CZF, Araip.F8VVQ, Araip.F95U7, Araip.FB29M, Araip.FB651, Araip.FB68F, Araip.FD3D0, Araip.FED5B, Araip.FER8B, Araip.FFQ75, Araip.FG41D, Araip.FG5D9, Araip.FGD23, Araip.FHV1D, Araip.FI0I1, Araip.FIG1J, Araip.FJG2S, Araip.FK40K, Araip.FL1CB, Araip.FNA76, Araip.FRJ8B, Araip.FRU70, Araip.FS964, Araip.FS9KX, Araip.FV7JG, Araip.FV8HT, Araip.FW6PM, Araip.FWG89, Araip.FWS96, Araip.FXX59, Araip.FY8VC, Araip.G1DUK, Araip.G2N6N, Araip.G4G2L, Araip.G56Y8, Araip.G5VY7, Araip.G63IL, Araip.G76CQ, Araip.G88LY, Araip.G989A, Araip.GAW16, Araip.GD7TV, Araip.GDQ5V, Araip.GEB4W, Araip.GEE0K, Araip.GEP6C, Araip.GEY51, Araip.GFA2F, Araip.GGW4P, Araip.GIC5T, Araip.GIK38, Araip.GIQ9Q, Araip.GJ2VW, Araip.GM19P, Araip.GM90H, Araip.GP0QH, Araip.GP5MB, Araip.GPR8C, Araip.GQ2VC, Araip.GRP0P, Araip.GS47J, Araip.GT0MC, Araip.GTW9X, Araip.GV4LZ, Araip.GX46W, Araip.GY43F, Araip.H0E72, Araip.H0IV1, Araip.H1H6W, Araip.H2RKS, Araip.H3KDN, Araip.H41HP, Araip.H6K7J, Araip.H6PQ4, Araip.H6WCB, Araip.H7369, Araip.H7WTN, Araip.H9AVS, Araip.H9S11, Araip.HB8ML, Araip.HC89W, Araip.HES22, Araip.HF6E7, Araip.HGI2J, Araip.HGI6C, Araip.HI3AW, Araip.HIG4P, Araip.HIL9C, Araip.HKY4A, Araip.HLE2J, Araip.HME3E, Araip.HQ9VR, Araip.HT0R1, Araip.HTG9W, Araip.HX4H1, Araip.HY2UT, Araip.HYG6U, Araip.I055V, Araip.I13PT, Araip.I1474, Araip.I1NK2, Araip.I2REN, Araip.I2Y83, Araip.I3HYN, Araip.I4FSL, Araip.I4ZZA, Araip.I53JU, Araip.I6LH9, Araip.I71R5, Araip.I98ZE, Araip.I9ZSB, Araip.IA0U9, Araip.IA76A, Araip.IAX0I, Araip.IB6M8, Araip.IBB26, Araip.IBY2K, Araip.IE0US, Araip.IE85X, Araip.IJF6Z, Araip.ILA3H, Araip.IM56E, Araip.IS14J, Araip.ISI3L, Araip.IV2UH, Araip.IV7HZ, Araip.IW6RS, Araip.IXA08, Araip.IY8RA, Araip.IZZ7G, Araip.J0B0X, Araip.J2TT7, Araip.J2X2B, Araip.J63ZS, Araip.J6CZK, Araip.J7KW7, Araip.J8D11, Araip.J8RHM, Araip.J97JQ, Araip.JAK31, Araip.JB6HG, Araip.JG9W3, Araip.JI3K3, Araip.JIL9K, Araip.JIM14, Araip.JJ6RA, Araip.JKK7J, Araip.JKM82, Araip.JL1D7, Araip.JLT22, Araip.JM0LN, Araip.JNK1H, Araip.JPX6D, Araip.JQK1V, Araip.JRQ56, Araip.JS4GC, Araip.JT07S, Araip.JTL29, Araip.JTN8C, Araip.JX92W, Araip.JY2CI, Araip.K2DDF, Araip.K2L1V, Araip.K2TUF, Araip.K2V89, Araip.K3GN3, Araip.K4IN7, Araip.K5ASW, Araip.K5YKI, Araip.K6IUX, Araip.K7EKQ, Araip.K7ZDH, Araip.K8WAH, Araip.K95FG, Araip.K9ABC, Araip.KB50Q, Araip.KF9N2, Araip.KK7TK, Araip.KLH8I, Araip.KLV48, Araip.KM2FA, Araip.KNT6A, Araip.KS8W2, Araip.KS91F, Araip.KST4J, Araip.KTN4Q, Araip.KVQ8U, Araip.KVY6T, Araip.KW3Z9, Araip.KW9RM, Araip.KXH1R, Araip.L03GB, Araip.L07W2, Araip.L0D82, Araip.L1237, Araip.L1JCR, Araip.L3BR1, Araip.L3CVT, Araip.L3XX4, Araip.L4GEP, Araip.L4X0W, Araip.L5RT4, Araip.L60XB, Araip.L6WEG, Araip.L7HKB, Araip.L85CE, Araip.L8RA6, Araip.L8VR7, Araip.LBP72, Araip.LBU7J, Araip.LC867, Araip.LDX41, Araip.LJ1YI, Araip.LJ5YB, Araip.LP8AE, Araip.LU2E8, Araip.LVJ4W, Araip.LWG2P, Araip.LYL3L, Araip.M02FS, Araip.M3EG0, Araip.M4FLV, Araip.M4KHY, Araip.M5K02, Araip.M6J1J, Araip.M6JV5, Araip.M724S, Araip.M7YXX, Araip.M7ZAE, Araip.M89IN, Araip.M9SP4, Araip.M9UJZ, Araip.MB0R5, Araip.MC1RS, Araip.MD8TF, Araip.MDG2Y, Araip.MGE8C, Araip.MH15E, Araip.MIM63, Araip.ML9SJ, Araip.MN7KE, Araip.MNC08, Araip.MPH2C, Araip.MQU8W, Araip.MU5GG, Araip.MWP7Z, Araip.MYU90, Araip.MYZ0C, Araip.N0A2Y, Araip.N0Z6R, Araip.N118V, Araip.N290T, Araip.N2A30, Araip.N2HP9, Araip.N2IYE, Araip.N2MW3, Araip.N346R, Araip.N3HNT, Araip.N3JDF, Araip.N3W37, Araip.N59F9, Araip.N6IWK, Araip.N7P6W, Araip.N7X0P, Araip.N872L, Araip.N8Y9E, Araip.N9KRJ, Araip.N9ZCQ, Araip.NB6VC, Araip.NF709, Araip.NG6WE, Araip.NI3BX, Araip.NIV47, Araip.NJG8K, Araip.NN078, Araip.NN4UF, Araip.NNI43, Araip.NQ67T, Araip.NV5LW, Araip.NWK8S, Araip.NXK65, Araip.NYM6Q, Araip.NZ168, Araip.NZ7RX, Araip.NZ9YG, Araip.P020U, Araip.P08LA, Araip.P1W7D, Araip.P2JDK, Araip.P38YN, Araip.P4F2X, Araip.P4FY7, Araip.P4TWL, Araip.P4XMZ, Araip.P5P82, Araip.P6KBN, Araip.P6T97, Araip.P73AY, Araip.P78H4, Araip.P87P6, Araip.P8QST, Araip.P8SRT, Araip.P948U, Araip.PBK8S, Araip.PC2P2, Araip.PCB11, Araip.PEG4V, Araip.PF10Q, Araip.PF5AP, Araip.PFH2D, Araip.PG020, Araip.PGB0K, Araip.PH76I, Araip.PH9P5, Araip.PIE3L, Araip.PIY59, Araip.PK7TM, Araip.PKX1N, Araip.PLA9S, Araip.PNY1B, Araip.PUJ2N, Araip.PV20X, Araip.PV23E, Araip.PV2UE, Araip.PYL7B, Araip.PZ76V, Araip.Q07WN, Araip.Q09G2, Araip.Q1514, Araip.Q1JDY, Araip.Q1PLZ, Araip.Q1U6D, Araip.Q2JEB, Araip.Q2NMF, Araip.Q2NWU, Araip.Q37BC, Araip.Q3KHN, Araip.Q3Y4B, Araip.Q42SH, Araip.Q46NQ, Araip.Q4NNC, Araip.Q5FBC, Araip.Q67BG, Araip.Q6NUV, Araip.Q71DN, Araip.Q73BM, Araip.Q75IR, Araip.Q799J, Araip.Q7E6I, Araip.Q7EYZ, Araip.Q7JFC, Araip.Q7M7G, Araip.Q7ME3, Araip.Q8QU5, Araip.Q9BYH, Araip.Q9TXG, Araip.QA4T6, Araip.QBI8Q, Araip.QC6BH, Araip.QC6CV, Araip.QC8DH, Araip.QE51A, Araip.QEE3P, Araip.QF01Q, Araip.QF1TG, Araip.QJ4MM, Araip.QJB99, Araip.QK802, Araip.QL6CF, Araip.QP8NM, Araip.QS5NG, Araip.QTG12, Araip.QUX0P, Araip.QYZ6U, Araip.R0EFA, Araip.R0QQ7, Araip.R1DVQ, Araip.R1VPM, Araip.R3S6C, Araip.R525U, Araip.R5BQR, Araip.R6DCQ, Araip.R6G70, Araip.R7UJS, Araip.R83H8, Araip.R86PR, Araip.RB17R, Araip.RB3WS, Araip.RC1A3, Araip.RC5I3, Araip.RCM7K, Araip.RF30U, Araip.RF6HA, Araip.RF8AZ, Araip.RF8UG, Araip.RI1U8, Araip.RIZ14, Araip.RJ87T, Araip.RKE1H, Araip.RL9T9, Araip.RM65A, Araip.RM73I, Araip.RM8Z7, Araip.RMP9J, Araip.RMU5T, Araip.RND4F, Araip.RP235, Araip.RPB7A, Araip.RQ0DI, Araip.RQP5I, Araip.RVT5N, Araip.RX4DL, Araip.RXK1S, Araip.RZ21P, Araip.S0LKT, Araip.S12BL, Araip.S175R, Araip.S1Y13, Araip.S31HP, Araip.S3GXY, Araip.S3VSZ, Araip.S43AV, Araip.S4QWE, Araip.S5AVW, Araip.S6HK5, Araip.S6NXI, Araip.S6Q95, Araip.S8M2R, Araip.S8PXH, Araip.S8QDC, Araip.S985N, Araip.S9I8N, Araip.SB1DZ, Araip.SC81T, Araip.SD4UW, Araip.SDL5P, Araip.SEJ0X, Araip.SGU4Q, Araip.SH7ZE, Araip.SI5FX, Araip.SN095, Araip.SNW0B, Araip.SQ4TV, Araip.SR92D, Araip.ST9EM, Araip.SV2E0, Araip.SV2QM, Araip.SX3RK, Araip.SXT77, Araip.SY40D, Araip.SZB84, Araip.SZE3A, Araip.SZQ74, Araip.SZS88, Araip.T06YY, Araip.T0LEM, Araip.T0P0E, Araip.T1E4E, Araip.T3TTQ, Araip.T45KV, Araip.T62CA, Araip.T63LZ, Araip.T6E4X, Araip.T6MF5, Araip.T7RN5, Araip.T7YD7, Araip.T8N15, Araip.T8XU8, Araip.T94IA, Araip.T9L48, Araip.T9LT0, Araip.T9T6I, Araip.TC95B, Araip.TE6PY, Araip.TG70L, Araip.TG88C, Araip.TGC2W, Araip.THD0W, Araip.TJ5BJ, Araip.TL5W4, Araip.TLI3K, Araip.TQ4HB, Araip.TSQ9A, Araip.TUD4F, Araip.TYP1U, Araip.TYV7G, Araip.U0KNB, Araip.U1GEC, Araip.U31ID, Araip.U63A7, Araip.U68SV, Araip.U6BJT, Araip.U6ER1, Araip.U6VQA, Araip.U7TKR, Araip.U7YWR, Araip.U8SW2, Araip.U907A, Araip.U9LFD, Araip.UAK9J, Araip.UB685, Araip.UB7EK, Araip.UF36S, Araip.UGL36, Araip.UH4B0, Araip.UIW35, Araip.UK5PE, Araip.UK95H, Araip.UL2GU, Araip.UM5IV, Araip.UMR2E, Araip.UP04B, Araip.UP4N0, Araip.US4V4, Araip.UT2V4, Araip.UTX5W, Araip.UV2PE, Araip.V0W6T, Araip.V1MMP, Araip.V2JWX, Araip.V3FK8, Araip.V41H0, Araip.V48DY, Araip.V4D1L, Araip.V5PPP, Araip.V6CKT, Araip.V7BYX, Araip.V7E0G, Araip.V7QJP, Araip.V8DUY, Araip.V8Q5K, Araip.V919Q, Araip.V9DT8, Araip.V9ITW, Araip.V9JLA, Araip.V9NIV, Araip.V9S7Z, Araip.VAS61, Araip.VC85Q, Araip.VD0Z2, Araip.VD3IG, Araip.VD7Y0, Araip.VES4J, Araip.VF47N, Araip.VH9A8, Araip.VHD9K, Araip.VHM4J, Araip.VI7E7, Araip.VK95C, Araip.VKG16, Araip.VM0ZL, Araip.VM434, Araip.VN0A4, Araip.VW2EE, Araip.VY5S8, Araip.VYM6K, Araip.W01F9, Araip.W08NK, Araip.W0E3Z, Araip.W0VC8, Araip.W2DXP, Araip.W2EJQ, Araip.W2EMV, Araip.W4AEV, Araip.W4V3G, Araip.W52DQ, Araip.W5573, Araip.W5IYZ, Araip.W68C4, Araip.W77NN, Araip.W7SD1, Araip.W8S6H, Araip.W9HXX, Araip.WA174, Araip.WA4T8, Araip.WD1BB, Araip.WD7E3, Araip.WE8XB, Araip.WEU8D, Araip.WGE5V, Araip.WHJ1H, Araip.WI51C, Araip.WI7LP, Araip.WPE0Z, Araip.WS6ZM, Araip.WT4L7, Araip.WU7M8, Araip.WUT0T, Araip.WW4BP, Araip.WX3WV, Araip.WY7N2, Araip.WZ133, Araip.X1GW0, Araip.X1RXQ, Araip.X1ZFJ, Araip.X3HIQ, Araip.X4PFH, Araip.X5LQU, Araip.X6FZN, Araip.X6QYG, Araip.X7F2B, Araip.X8GX1, Araip.X8LEZ, Araip.XE7B2, Araip.XEM8X, Araip.XF1MJ, Araip.XFW1X, Araip.XG7T5, Araip.XH0KD, Araip.XIB07, Araip.XJS45, Araip.XL1Z1, Araip.XM4LL, Araip.XM8QD, Araip.XP634, Araip.XPK3R, Araip.XPM4C, Araip.XS0WA, Araip.XS6NP, Araip.XX6C6, Araip.XZ67B, Araip.Y0SMY, Araip.Y0Y99, Araip.Y1BF2, Araip.Y1FMZ, Araip.Y1QRX, Araip.Y205N, Araip.Y22EX, Araip.Y2TM4, Araip.Y3ELL, Araip.Y3JJL, Araip.Y3MJK, Araip.Y41TM, Araip.Y4XCM, Araip.Y533V, Araip.Y68AR, Araip.Y6RSY, Araip.Y9DNT, Araip.YA1SW, Araip.YA8TX, Araip.YBJ1A, Araip.YBR8J, Araip.YE9C6, Araip.YIM92, Araip.YJ8QA, Araip.YJB9F, Araip.YL2Q5, Araip.YQW33, Araip.YU4RI, Araip.YUE7J, Araip.YV0IZ, Araip.YVS7I, Araip.Z08PZ, Araip.Z18JU, Araip.Z1DDQ, Araip.Z1PQN, Araip.Z22W3, Araip.Z2UT4, Araip.Z30L7, Araip.Z31DG, Araip.Z3RIJ, Araip.Z4SZJ, Araip.Z52VV, Araip.Z5HGV, Araip.Z6T03, Araip.Z7Z33, Araip.Z8EH3, Araip.Z9XEE, Araip.ZA0L8, Araip.ZB1UD, Araip.ZEQ0E, Araip.ZES1T, Araip.ZGQ42, Araip.ZHD9F, Araip.ZHH6M, Araip.ZI6F3, Araip.ZJ1TJ, Araip.ZM5V6, Araip.ZN9J6, Araip.ZNB8V, Araip.ZNG9U, Araip.ZQ6LW, Araip.ZSN4K, Araip.ZTF9F, Araip.ZU8P9, Araip.ZW9IU, Araip.ZWY76, Araip.ZX2QX, Araip.ZZ5S6
Oryza sativa Japonica Group genes: CPK13, CPK5, RBOHE, RBOHF